putrescine biosynthesis III

Organism: Musa acuminata
Source: BananaCyc enzyme list, placed on PMN pathways by enzyme name (computationally predicted pathway/genome database)

Identifier: PWY-46
Synonyms: ODC pathway
Pathway class: Putrescine Biosynthesis
Part of: superpathway of polyamine biosynthesis II
Linked pathways: putrescine -> spermidine biosynthesis I
Evidence in the reference record: experimental

Summary (from the reference record of this pathway):
General Backround The polyamines (the most common of which are putrescine, spermidine, and spermine) are a group of positively charged organic polycations that are involved in many biological processes, including binding to nucleic acids, stabilizing membranes, and stimulating several enzymes [PMID 3157043, 4873311, 1409623, 2185470]. While it is clear that polyamines are essential for normal cell growth, we still do not fully understand their specific molecular functions in vivo [PMID 3157043]. putrescine and spermidine are found in all life forms, and spermine is found mostly in eukaryotes. putrescine can be formed either directly from L-ornithine by ornithine decarboxylase (ODC) (see putrescine biosynthesis III) or indirectly from L-arginine by arginine decarboxylase (ADC) (see putrescine biosynthesis I and putrescine biosynthesis II). While the ODC pathway was considered the only mammalian pathway for polyamine biosynthesis, recently the presence of the ADC pathway in mammals has been demonstrated [PMID 11804860, 14738999]. In higher plants the presence of both pathways has been known for some time [PMID 11537482]. In bacteria, both pathways are common, and are often found side by side in the same organism [PMID 3157043]. About This Pathway In the ODC pathway putrescine is generated in a single reaction from L-ornithine by the enzyme ornithine decarboxylase. L-ornithine can be decarboxylated into putrescine for two purposes - either anabolically, for the generation of putrescine as a polyamine on its own, or as a precursor of spermidine, or catabolically, as a carbon and nitrogen source. Catabolic L-ornithine degradation is illustrated in the pathway superpathway of ornithine degradation. Enteric bacteria possess two forms of ornithine decarboxylase, a biosynthetic (or constitutive) form (for example, ornithine decarboxylase, biosynthetic), apparently present in all strains of Escherichia coli, and a biodegradative (or inducible) form (for example, ornithine decarboxylase, degradative), which is present in only some strains of Escherichia coli [PMID 3157043, 1939141]. Other organisms, such as Pseudomonas aeruginosa appear to have only a single ornithine decarboxylase, which is regulated in a complex manner to ensure proper expression for both polyamine biosynthesis and catabolism. Biosynthetic ornithine decarboxylase is inhibited by both putrescine and spermidine, and is activated by GTP and other nucleotides [PMID 4370496]. A synthetic compound, difluoromethylornithine, is a very potent mechanism-based (suicide) irreversible inhibitor of most ornithine decarboxylases, which has attracted much attention [PMID 6421528]. Interestingly, the Escherichia coli K-12 enzyme is completely immune to this inhibitor [PMID 6800359]. The formation of putrescine by the catalytic action of ornithine decarboxylase in Saccharomyces cerevisiae has been determined utilizing null mutants of the encoding gene (Δspe1) which are unable to grow but can be rescued by addition of polyamines to the growth medium [PMID 7929015, 7492339]. The regulation of the ornithine decarboxylase activity in yeast has been proposed to occur via an antizyme-like mechanism which controls the degradation of the enzyme [PMID 11535806].

Reactions in order:
1. H2O + L-arginine => urea + L-ornithine (EC 3.5.3.1; ARGINASE-RXN)
   enzyme: arginase, encoded by MA05_G14390, MA04_G18620
2. L-ornithine + H+ => putrescine + CO2 (EC 4.1.1.17; ORNDECARBOX-RXN)
   no enzyme is linked to this step in the database

Genes (2): MA05_G14390, MA04_G18620
